Organism: Algoriphagus ornithinivorans. Proteins placed by automatic annotation (unreviewed entries).

Sub-pathway: L-valine from pyruvate
Step 1 of 4: acetolactate synthase (EC 2.2.1.6). Genes: SAMN04488519_108190 (A0A1I5IAP6), SAMN04488519_108191 (A0A1I5IBI5)
  2 pyruvate + H(+) = (2S)-2-acetolactate + CO2 [RHEA:25249]
Step 3 of 4: dihydroxy-acid dehydratase (EC 4.2.1.9). Genes: ilvD (SAMN04488519_108192, A0A1I5IAY8)
  (2R,3R)-2,3-dihydroxy-3-methylpentanoate = (S)-3-methyl-2-oxopentanoate + H2O [RHEA:27694]
  (2R)-2,3-dihydroxy-3-methylbutanoate = 3-methyl-2-oxobutanoate + H2O [RHEA:24809]
Step 4 of 4: branched-chain-amino-acid transaminase (EC 2.6.1.42). Genes: SAMN04488519_102142 (A0A1I5C3Z4)
  L-isoleucine + 2-oxoglutarate = (S)-3-methyl-2-oxopentanoate + L-glutamate [RHEA:24801]
  L-leucine + 2-oxoglutarate = 4-methyl-2-oxopentanoate + L-glutamate [RHEA:18321]
  L-valine + 2-oxoglutarate = 3-methyl-2-oxobutanoate + L-glutamate [RHEA:24813]

Not placed at a step:
Other members. Genes: SAMN04488519_108189 (A0A1I5IAL7)

Pathway: L-valine biosynthesis (amino-acid biosynthesis) in Algoriphagus ornithinivorans.
